Ethylbenzene degradation - Pseudomonas plecoglossicida
KEGG pathway ppj00642
Organism: Pseudomonas plecoglossicida (Prokaryotes > Bacteria > other Gammaproteobacteria > Pseudomonas)
The steps and any description are KEGG's general ones. This genome's genes are matched to them by orthology.
Class: Metabolism > Xenobiotics biodegradation and metabolism

## Reactions
Ethylbenzene => Styrene. Ethylbenzene <=> Styrene + 2 H+ (R05424, EC 1.14.12.12). Catalysed by naphthalene 1,2-dioxygenase ferredoxin component: RK21_02167.
Ethylbenzene => (S)-1-Phenylethanol. Ethylbenzene + Oxygen + NADH + H+ <=> (S)-1-Phenylethanol + NAD+ + H2O (R05425, EC 1.14.12.12). Catalysed by naphthalene 1,2-dioxygenase ferredoxin component: RK21_02167.
Acetophenone => 2-Hydroxyacetophenone. 2 Acetophenone + Oxygen <=> 2 2-Hydroxyacetophenone (R05427, EC 1.14.12.12). Catalysed by naphthalene 1,2-dioxygenase ferredoxin component: RK21_02167.
Benzoylacetyl-CoA => Acetyl-CoA + Benzoyl-CoA. Benzoylacetyl-CoA + CoA <=> Benzoyl-CoA + Acetyl-CoA (R05506, EC 2.3.1.16). Catalysed by acetyl-CoA acyltransferase: RK21_01254, RK21_03291, RK21_01034.
(S)-1-Phenylethanol => Acetophenone. (S)-1-Phenylethanol + Oxygen + NADH + H+ <=> Acetophenone + NAD+ + 2 H2O (R05426, EC 1.14.12.12). Catalysed by naphthalene 1,2-dioxygenase ferredoxin component: RK21_02167.
